# Cyanoamino acid metabolism - Aristophania vespae
KEGG pathway bomb00460
Organism: Aristophania vespae (Prokaryotes > Bacteria > Alphaproteobacteria > Aristophania)
Genes are placed on KEGG's reference pathway by orthology. The organism may not use every step.
Class: Metabolism > Metabolism of other amino acids

## Reactions
L-Asparagine => L-Aspartate. L-Asparagine + H2O <=> L-Aspartate + Ammonia (R00485, EC 3.5.1.1). Catalysed by L-asparaginase: GT348_07750.
3-Cyano-L-alanine => gamma-Glutamyl-beta-cyanoalanine. 3-Cyano-L-alanine + L-Glutamate <=> gamma-Glutamyl-beta-cyanoalanine + H2O (R03970, EC 2.3.2.2). Catalysed by gamma-glutamyltranspeptidase / glutathione hydrolase: GT348_07635.
3-Aminopropiononitrile => gamma-Glutamyl-beta-aminopropiononitrile. 3-Aminopropiononitrile + L-Glutamate <=> gamma-Glutamyl-beta-aminopropiononitrile + H2O (R03971, EC 2.3.2.2). Catalysed by gamma-glutamyltranspeptidase / glutathione hydrolase: GT348_07635.
Glycine <=> L-Serine. 5,10-Methylenetetrahydrofolate + Glycine + H2O <=> Tetrahydrofolate + L-Serine (R00945, EC 2.1.2.1). Catalysed by glycine hydroxymethyltransferase: GT348_03740.
